LPS lipid A biosynthesis in Sediminibacterium goheungense

Class: Bacterial outer membrane biogenesis. Proteins placed by automatic annotation (unreviewed entries).

Member: UDP-3-O-(3-hydroxymyristoyl)glucosamine N-acyltransferase (EC 2.3.1.191). Genes: lpxD (BC659_0762, A0A4R6J0F5)
  a UDP-3-O-[(3R)-3-hydroxyacyl]-alpha-D-glucosamine + a (3R)-hydroxyacyl-[ACP] = a UDP-2-N,3-O-bis[(3R)-3-hydroxyacyl]-alpha-D-glucosamine + holo-[ACP] + H(+) [RHEA:53836]
